IMP biosynthesis via salvage pathway in Deinococcus deserti VCD115

Class: Purine metabolism. Proteins placed by automatic annotation (unreviewed entries).

Sub-pathway: IMP from hypoxanthine
Step 1 of 1: hypoxanthine phosphoribosyltransferase (EC 2.4.2.8). Genes: Deide_14150 (C1CVZ5)
  IMP + diphosphate = hypoxanthine + 5-phospho-alpha-D-ribose 1-diphosphate [RHEA:17973]
  GMP + diphosphate = guanine + 5-phospho-alpha-D-ribose 1-diphosphate [RHEA:25424]
